Organism: Methanococcus maripaludis S2. Proteins placed by automatic annotation (unreviewed entries).

Sub-pathway: L-leucine from 3-methyl-2-oxobutanoate
Step 2 of 4: 3-isopropylmalate dehydratase (EC 4.2.1.33). Genes: leuC (MMP1480, Q6LX72), leuC (MMP1149, Q6LY44), leuD (MMP0381, Q6M090), leuD (MMP0136, Q6M0Y2)
  (2R,3S)-3-isopropylmalate = (2S)-2-isopropylmalate [RHEA:32287]
Step 4 of 4: branched-chain-amino-acid transaminase (EC 2.6.1.42). Genes: ilvE (MMP0132, Q6M0Y6)
  L-isoleucine + 2-oxoglutarate = (S)-3-methyl-2-oxopentanoate + L-glutamate [RHEA:24801]
  L-leucine + 2-oxoglutarate = 4-methyl-2-oxopentanoate + L-glutamate [RHEA:18321]
  L-valine + 2-oxoglutarate = 3-methyl-2-oxobutanoate + L-glutamate [RHEA:24813]

Pathway: L-leucine biosynthesis (amino-acid biosynthesis) in Methanococcus maripaludis S2.
